A KEGG organism pathway
Organism: Nakamurella antarctica (Prokaryotes > Bacteria > Actinomycetota > Nakamurella)
Derived from the reference map by orthology, which does not show that the pathway is active here.

[Reactions]
L-Tryptophan => L-Formylkynurenine. L-Tryptophan + Oxygen <=> L-Formylkynurenine (R00678, EC 1.13.11.11). Catalysed by tryptophan 2,3-dioxygenase: kynA (EH165_06600).
2-Amino-3-carboxymuconate semialdehyde => 2-Aminomuconate semialdehyde. 2-Amino-3-carboxymuconate semialdehyde <=> 2-Aminomuconate semialdehyde + CO2 (R04323, EC 4.1.1.45). Catalysed by aminocarboxymuconate-semialdehyde decarboxylase: EH165_11090.
5-Hydroxy-L-tryptophan => Serotonin. 5-Hydroxy-L-tryptophan <=> Serotonin + CO2 (R02701, EC 4.1.1.28). Catalysed by aromatic-L-amino-acid/L-tryptophan decarboxylase: EH165_06695.
L-Tryptophan => Tryptamine. L-Tryptophan <=> Tryptamine + CO2 (R00685, EC 4.1.1.105, 4.1.1.28). Catalysed by aromatic-L-amino-acid/L-tryptophan decarboxylase: EH165_06695.
3-Hydroxyanthranilate => Cinnavalininate. 2 3-Hydroxyanthranilate + 4 Oxygen <=> Cinnavalininate + 2 Superoxide + 2 Hydrogen peroxide + 2 H+ (R02670, EC 1.11.1.6). Catalysed by catalase: EH165_04600, EH165_14870.
Indole-3-acetaldehyde => Indole-3-acetate. Indole-3-acetaldehyde + NAD+ + H2O <=> Indole-3-acetate + NADH + H+ (R02678, EC 1.2.1.3). Catalysed by aldehyde dehydrogenase (NAD+): EH165_10955.
(Indol-3-yl)acetamide => Indole-3-acetate. (Indol-3-yl)acetamide + H2O <=> Indole-3-acetate + Ammonia (R03096, EC 3.5.1.4). Catalysed by amidase: EH165_09295.
2-Oxoadipate => Glutaryl-CoA. 2-Oxoadipate + CoA + NAD+ <=> Glutaryl-CoA + CO2 + NADH + H+ (R01933, EC 1.2.1.-). Catalysed by dihydrolipoyl dehydrogenase: lpdA (EH165_09120).
Glutaryl-CoA => Crotonoyl-CoA. Glutaryl-CoA + Electron-transferring flavoprotein <=> Crotonoyl-CoA + Reduced electron-transferring flavoprotein + CO2 (R02488, EC 1.3.8.6). Catalysed by glutaryl-CoA dehydrogenase: EH165_12515.
Acetoacetyl-CoA => Acetyl-CoA. 2 Acetyl-CoA <=> CoA + Acetoacetyl-CoA (R00238, EC 2.3.1.9). Catalysed by acetyl-CoA C-acetyltransferase: EH165_03115, EH165_06455.
5-Hydroxykynurenine => 5-Hydroxykynurenamine. 5-Hydroxykynurenamine + CO2 <=> 5-Hydroxykynurenine (R04909, EC 4.1.1.28). Catalysed by aromatic-L-amino-acid/L-tryptophan decarboxylase: EH165_06695.
5-Hydroxyindoleacetaldehyde => 5-Hydroxyindoleacetate. 5-Hydroxyindoleacetaldehyde + NAD+ + H2O <=> 5-Hydroxyindoleacetate + H+ + NADH (R04903, EC 1.2.1.3). Catalysed by aldehyde dehydrogenase (NAD+): EH165_10955.

[Compounds on the reference map, across all species]
Acetyl-CoA; L-Tryptophan; Anthranilate; 2-Oxoadipate; L-Kynurenine; Indolepyruvate; Acetoacetyl-CoA; Tryptamine; Indole; Glutaryl-CoA; 3-Hydroxyanthranilate; Indole-3-acetaldehyde; 5-Hydroxy-L-tryptophan; Serotonin; Crotonoyl-CoA; Indole-3-acetate; Indole-3-ethanol; N-Acetylserotonin; 7,8-Dihydroxykynurenate; (S)-3-Hydroxybutanoyl-CoA; 7,8-Dihydro-7,8-dihydroxykynurenate; 4-(2-Aminophenyl)-2,4-dioxobutanoate; Melatonin; 4-Hydroxy-2-quinolinecarboxylic acid; 2-Aminophenol; 2-Aminophenoxazin-3-one; N-Acetylisatin; 2-Aminomuconate; N-Acetylindoxyl; Xanthurenic acid; (Indol-3-yl)acetamide; L-Formylkynurenine; 2,3-Dihydroxyindole; Indole-3-acetaldehyde oxime; 3-Indoleacetonitrile; 3-Hydroxy-L-kynurenine; (Indol-3-yl)glycolaldehyde; gamma-Oxalocrotonate; 2-Formylaminobenzaldehyde; Quinolinate; 2-Aminomuconate semialdehyde; 2-Amino-3-carboxymuconate semialdehyde; 5-Hydroxyindoleacetaldehyde; 5-Hydroxyindoleacetate; 3-Hydroxykynurenamine; 4,8-Dihydroxyquinoline; 5-Hydroxykynurenamine; 4,6-Dihydroxyquinoline; Cinnavalininate; 5-(3'-Carboxy-3'-oxopropenyl)-4,6-dihydroxypicolinate; Formyl-N-acetyl-5-methoxykynurenamine; 6-Hydroxymelatonin; 3-Methylindolepyruvate; 4-(2-Amino-3-hydroxyphenyl)-2,4-dioxobutanoate; 5-Hydroxyindolepyruvate; Formyl-5-hydroxykynurenamine; 5-Hydroxy-N-formylkynurenine; 5-Hydroxykynurenine; 4-(2-Amino-5-hydroxyphenyl)-2,4-dioxobutanoate; Formylanthranilate; 5-(2'-Formylethyl)-4,6-dihydroxypicolinate; 5-(2'-Carboxyethyl)-4,6-dihydroxypicolinate; 5-(3'-Carboxy-3'-oxopropyl)-4,6-dihydroxypicolinate; Indoxyl; 5-Methoxytryptamine; 5-Methoxyindoleacetate; 6-Hydroxykynurenate; 8-Methoxykynurenate; 3-Methoxyanthranilate; 5-Hydroxyindoleacetylglycine; 3-Methyldioxyindole; 2-Formaminobenzoylacetate; Glucobrassicin; N-Methylserotonin; N-Methyltryptamine; Skatole; Picolinic acid; Indolylmethylthiohydroximate; Indolylmethyl-desulfoglucosinolate; S-(Indolylmethylthiohydroximoyl)-L-cysteine; N-Hydroxyl-tryptamine; (R)-(Indol-3-yl)lactate; 2-Oxoindole-3-acetate

Name of this pathway: Tryptophan metabolism - Nakamurella antarctica
KEGG pathway nak00380
Class: Metabolism > Amino acid metabolism

[Related pathways]
Glycolysis / Gluconeogenesis; Benzoate degradation; Phenylalanine, tyrosine and tryptophan biosynthesis; Aminobenzoate degradation; Nicotinate and nicotinamide metabolism
